Organism: Rattus norvegicus (translated from human by orthology)

Regulation collected from pathway and interaction resources:
A6JNT8 regulates transcription of [this gene product] [PAZAR; PMID 19505939]
Esr2 regulates transcription of [this gene product] [PAZAR; PMID 21235772]

Target: Morn1
Identifier: Q641X6
Protein name: MORN repeat-containing protein 1